# Pantothenate and CoA biosynthesis - Candidatus Xiphinematobacter sp. Idaho Grape
KEGG pathway xii00770
Organism: Candidatus Xiphinematobacter sp. Idaho Grape (Prokaryotes > Bacteria > Verrucomicrobiota > Xiphinematobacter)
Genes are placed on KEGG's reference pathway by orthology. The organism may not use every step.
Class: Metabolism > Metabolism of cofactors and vitamins

Coenzyme A biosynthesis, pantothenate => CoA (module M00120, partly present):
1. Pantothenate => D-4'-Phosphopantothenate. ATP + Pantothenate <=> ADP + D-4'-Phosphopantothenate (R03018, EC 2.7.1.33). Catalysed by type III pantothenate kinase: coaX (AMD24_00415).
2. D-4'-Phosphopantothenate => (R)-4'-Phosphopantothenoyl-L-cysteine. CTP + D-4'-Phosphopantothenate + L-Cysteine <=> CMP + Diphosphate + (R)-4'-Phosphopantothenoyl-L-cysteine (R04231, EC 6.3.2.5). Catalysed by phosphopantothenate---cysteine ligase (CTP): coaBC_2 (AMD24_00598).
3. (R)-4'-Phosphopantothenoyl-L-cysteine => Pantetheine 4'-phosphate. Reaction R03269. No gene is listed for this step.
4. Pantetheine 4'-phosphate <=> Dephospho-CoA. ATP + Pantetheine 4'-phosphate <=> Diphosphate + Dephospho-CoA (R03035, EC 2.7.7.3). Catalysed by pantetheine-phosphate adenylyltransferase: coaD (AMD24_00592).
5. Dephospho-CoA => CoA. ATP + Dephospho-CoA <=> ADP + CoA (R00130, EC 2.7.1.24). Catalysed by dephospho-CoA kinase: coaE (AMD24_00196).

Further reactions:
* L-Valine <=> 3-Methyl-2-oxobutanoic acid. L-Valine + 2-Oxoglutarate <=> 3-Methyl-2-oxobutanoic acid + L-Glutamate (R01214, EC 2.6.1.42). Catalysed by branched-chain amino acid aminotransferase: ilvE (AMD24_00072).
* CoA + Apo-[acyl-carrier protein] => Acyl-carrier protein + Adenosine 3',5'-bisphosphate. CoA + Apo-[acyl-carrier protein] <=> Adenosine 3',5'-bisphosphate + Acyl-carrier protein (R01625, EC 2.7.8.-). Catalysed by 4'-phosphopantetheinyl transferase: psf-1 (AMD24_00586).
* Pyruvate => (S)-2-Acetolactate. (S)-2-Acetolactate + CO2 <=> 2 Pyruvate (R00226, EC 2.2.1.6). Catalysed by acetolactate synthase I/II/III large subunit: ilvB (AMD24_00194); acetolactate synthase I/III small subunit: ilvH (AMD24_00280).
* (S)-2-Acetolactate => (R)-2,3-Dihydroxy-3-methylbutanoate. (R)-2,3-Dihydroxy-3-methylbutanoate + NADP+ <=> (S)-2-Acetolactate + NADPH + H+ (R04439, EC 1.1.1.86). Catalysed by ketol-acid reductoisomerase: ilvC (AMD24_00279).
* (R)-2,3-Dihydroxy-3-methylbutanoate => 3-Methyl-2-oxobutanoic acid. (R)-2,3-Dihydroxy-3-methylbutanoate <=> 3-Methyl-2-oxobutanoic acid + H2O (R04441, EC 4.2.1.9). Catalysed by dihydroxy-acid dehydratase: ilvD (AMD24_00838).
* Pantetheine => Pantetheine 4'-phosphate. ATP + Pantetheine <=> ADP + Pantetheine 4'-phosphate (R02971, EC 2.7.1.33). Catalysed by type III pantothenate kinase: coaX.
* N-((R)-Pantothenoyl)-L-cysteine => (R)-4'-Phosphopantothenoyl-L-cysteine. ATP + N-((R)-Pantothenoyl)-L-cysteine <=> ADP + (R)-4'-Phosphopantothenoyl-L-cysteine (R04391, EC 2.7.1.33). Catalysed by type III pantothenate kinase: coaX.

Modules complete in this genome:
* Valine/isoleucine biosynthesis, pyruvate => valine / 2-oxobutanoate => isoleucine (M00019)
